Pathway: Glycine, serine and threonine metabolism - Methanosphaera sp. ISO3-F5
KEGG pathway meis00260
Organism: Methanosphaera sp. ISO3-F5 (Prokaryotes > Archaea > Methanobacteriota > Methanosphaera)
The steps and any description are KEGG's general ones. This genome's genes are matched to them by orthology.
Class: Metabolism > Amino acid metabolism

Serine is derived from 3-phospho-D-glycerate, an intermediate of glycolysis, and glycine is derived from serine. Threonine is an essential amino acid, which animals cannot synthesize. In bacteria and plants, threonine is derived from aspartate.

Threonine biosynthesis, aspartate => homoserine => threonine (module M00018, partly present):
Step 1: L-Aspartate => 4-Phospho-L-aspartate. ATP + L-Aspartate <=> ADP + 4-Phospho-L-aspartate (R00480, EC 2.7.2.4). Catalysed by aspartate kinase: PXD04_04355.
Step 2: 4-Phospho-L-aspartate => L-Aspartate 4-semialdehyde. L-Aspartate 4-semialdehyde + Orthophosphate + NADP+ <=> 4-Phospho-L-aspartate + NADPH + H+ (R02291, EC 1.2.1.11). Catalysed by aspartate-semialdehyde dehydrogenase: asd (PXD04_04370).
Step 3: L-Aspartate 4-semialdehyde <=> L-Homoserine. L-Homoserine + NAD+ <=> L-Aspartate 4-semialdehyde + NADH + H+ (R01773, EC 1.1.1.3). Catalysed by homoserine dehydrogenase: PXD04_07290. Alternatively: L-Homoserine + NADP+ <=> L-Aspartate 4-semialdehyde + NADPH + H+ (R01775, EC 1.1.1.3). Catalysed by homoserine dehydrogenase: PXD04_07290.
Step 4: L-Homoserine => O-Phospho-L-homoserine. Reaction R01771. No gene is listed for this step.
Step 5: O-Phospho-L-homoserine => L-Threonine. O-Phospho-L-homoserine + H2O <=> L-Threonine + Orthophosphate (R01466, EC 4.2.3.1). Catalysed by threonine synthase: thrC (PXD04_06475).

Serine biosynthesis, glycerate-3P => serine (module M00020, partly present):
Step 1: 3-Phospho-D-glycerate <=> 3-Phosphonooxypyruvate. 3-Phospho-D-glycerate + NAD+ <=> 3-Phosphonooxypyruvate + NADH + H+ (R01513, EC 1.1.1.95). Catalysed by D-3-phosphoglycerate dehydrogenase / 2-oxoglutarate reductase: serA (PXD04_01935).
Step 2: 3-Phosphonooxypyruvate <=> O-Phospho-L-serine. Reaction R04173. No gene is listed for this step.
Step 3: O-Phospho-L-serine => L-Serine. O-Phospho-L-serine + H2O <=> L-Serine + Orthophosphate (R00582, EC 3.1.3.3). Catalysed by phosphoserine phosphatase: serB (PXD04_02140).

Further reactions:
  Glycine <=> L-Serine. 5,10-Methylenetetrahydrofolate + Glycine + H2O <=> Tetrahydrofolate + L-Serine (R00945, EC 2.1.2.1). Catalysed by glycine hydroxymethyltransferase: glyA (PXD04_03130).
  Dihydrolipoylprotein => Lipoylprotein. Dihydrolipoylprotein + NAD+ <=> Lipoylprotein + NADH + H+ (R03815, EC 1.8.1.4). Catalysed by dihydrolipoyl dehydrogenase: PXD04_02245.
  L-Serine => L-Tryptophan. L-Serine + Indoleglycerol phosphate <=> L-Tryptophan + D-Glyceraldehyde 3-phosphate + H2O (R02722, EC 4.2.1.20). Catalysed by tryptophan synthase alpha chain: trpA (PXD04_02255); tryptophan synthase beta chain: trpB (PXD04_02260); tryptophan synthase beta chain: PXD04_09525.
  2-Phospho-D-glycerate <=> 3-Phospho-D-glycerate (R01518, EC 5.4.2.12). Catalysed by 2,3-bisphosphoglycerate-independent phosphoglycerate mutase: PXD04_01020, PXD04_07300.

Compounds on the reference map, across all species:
CO2; Ammonia; Pyruvate; Glycine; Glyoxylate; L-Aspartate; L-Serine; L-Tryptophan; L-Cysteine; Tetrahydrofolate; 2-Oxobutanoate; Choline; 5,10-Methylenetetrahydrofolate; Hydroxypyruvate; L-Threonine; 3-Phospho-D-glycerate; Sarcosine; D-Glycerate; L-Homoserine; Creatine; 5-Aminolevulinate; L-Aspartate 4-semialdehyde; Methylglyoxal; Betaine aldehyde; Guanidinoacetate; 2-Phospho-D-glycerate; Betaine; D-Serine; 1,3-Diaminopropane; O-Phospho-L-serine; N,N-Dimethylglycine; O-Phospho-L-homoserine; [Protein]-S8-aminomethyldihydrolipoyllysine; Aminoacetone; Lipoylprotein; L-Cystathionine; Phosphatidylserine; Dihydrolipoylprotein; 4-Phospho-L-aspartate; (R)-1-Aminopropan-2-ol; 3-Phosphonooxypyruvate; L-2,4-Diaminobutanoate; L-2-Amino-3-oxobutanoic acid; L-Allothreonine; Ectoine; N(gamma)-Acetyldiaminobutyrate; 5-Hydroxyectoine; N(alpha)-Acetyl-L-2,4-diaminobutyrate

Related pathways:
  Glycolysis / Gluconeogenesis; Citrate cycle (TCA cycle); Purine metabolism; Alanine, aspartate and glutamate metabolism; Cysteine and methionine metabolism; Valine, leucine and isoleucine biosynthesis; Lysine biosynthesis; Arginine and proline metabolism; D-Amino acid metabolism; Glycerophospholipid metabolism; Pyruvate metabolism; Glyoxylate and dicarboxylate metabolism; Propanoate metabolism; Methane metabolism; Porphyrin metabolism; Sulfur metabolism
